A KEGG organism pathway
Organism: Tautonia plasticadhaerens (Prokaryotes > Bacteria > Planctomycetota > Tautonia)
Genes are placed on KEGG's reference pathway by orthology. The organism may not use every step.

[Genes]
* rpoA_1 (ElP_00370): DNA-directed RNA polymerase subunit alpha [K03040; EC 2.7.7.6]
* rpoB (ElP_01070): DNA-directed RNA polymerase subunit beta [K03043; EC 2.7.7.6]
* rpoC (ElP_01090): DNA-directed RNA polymerase subunit beta' [K03046; EC 2.7.7.6]
* rpoZ (ElP_03360): DNA-directed RNA polymerase subunit omega [K03060; EC 2.7.7.6]

Name of this pathway: RNA polymerase - Tautonia plasticadhaerens
KEGG pathway tpla03020
Class: Genetic Information Processing > Transcription
